AGORA2 Bacteroides fragilis ERR2221268: Methionine and cysteine metabolism
Organism: Bacteroides fragilis ERR2221268
15 reactions and 19 genes.

reaction | equation | compartment | EC | gene rule | PMID
AHC: Adenosylhomocysteinase | S-Adenosyl-L-homocysteine + Water <=> Adenosine + L-homocysteine | cytosol | 3.3.1.1 | ERR2221268.contigs.RAST.CDS.1081 | -
AHSERL3: O-Acetyl-L-homoserine acetate-lyase | O-Acetyl-L-homoserine + Reduced thioredoxin + thiosulfate(2-) <=> Acetate + proton + L-homocysteine + Sulfite + Oxidized thioredoxin | cytosol | 2.5.1.49 | ERR2221268.contigs.RAST.CDS.4299 or ERR2221268.contigs.RAST.CDS.2115 or ERR2221268.contigs.RAST.CDS.3132 | -
CYSS3r: cysteine synthase (Thiosulfate) | O-Acetyl-L-serine + Reduced thioredoxin + thiosulfate(2-) <=> Acetate + L-cysteine + proton + Sulfite + Oxidized thioredoxin | cytosol | 2.5.1.47 | ERR2221268.contigs.RAST.CDS.138 or ERR2221268.contigs.RAST.CDS.1173 | -
CYSDS: Cysteine Desulfhydrase | L-cysteine + Water => Hydrogen sulfide + Ammonium + Pyruvate | cytosol | 4.4.1.1 | ERR2221268.contigs.RAST.CDS.2942 or ERR2221268.contigs.RAST.CDS.3133 | -
AHSERL2: O-acetylhomoserine (thiol)-lyase | O-Acetyl-L-homoserine + Hydrogen sulfide => Acetate + proton + L-homocysteine | cytosol | 2.5.1.49 | ERR2221268.contigs.RAST.CDS.4299 or ERR2221268.contigs.RAST.CDS.2115 or ERR2221268.contigs.RAST.CDS.3132 | -
METSr: 5-MethyltetrahydrofolateL-homocysteine S-methyltransferase | 5-Methyltetrahydrofolate + L-homocysteine <=> proton + L-methionine + 5,6,7,8-Tetrahydrofolate | cytosol | 2.1.1.13 | (ERR2221268.contigs.RAST.CDS.2533 or ERR2221268.contigs.RAST.CDS.2458) or (ERR2221268.contigs.RAST.CDS.3978 or ERR2221268.contigs.RAST.CDS.2396) | -
METAT: Methionine Adenosyltransferase | ATP + Water + L-methionine => S-Adenosyl-L-methionine + hydrogenphosphate + Diphosphate | cytosol | 2.5.1.6 | ERR2221268.contigs.RAST.CDS.1241 | -
METSOXR1r: L-methionine-S-oxide reductase, reversible | L-Methionine Sulfoxide + Reduced thioredoxin <=> Water + L-methionine + Oxidized thioredoxin | cytosol | 1.8.4.13, 1.8.4.14 | ERR2221268.contigs.RAST.CDS.2145 | -
CYSS: cysteine synthase | O-Acetyl-L-serine + Hydrogen sulfide => Acetate + L-cysteine + proton | cytosol | 2.5.1.47 | ERR2221268.contigs.RAST.CDS.1173 or ERR2221268.contigs.RAST.CDS.138 | -
SHSL2: O-succinylhomoserine lyase (H2S), irreversible | Hydrogen sulfide + O-Succinyl-L-homoserine => proton + L-homocysteine + Succinate | cytosol | 4.2.99.9 | ERR2221268.contigs.RAST.CDS.3132 or ERR2221268.contigs.RAST.CDS.4299 or ERR2221268.contigs.RAST.CDS.2115 | -
AHCYSNS_r: S-adenosylhomocysteine nucleosidase reversible | S-Adenosyl-L-homocysteine + Water <=> Adenine + S-Ribosyl-L-homocysteine | cytosol | 3.2.2.9 | ERR2221268.contigs.RAST.CDS.2170 and ERR2221268.contigs.RAST.CDS.2170 | -
CYSTL: cystathionine b-lyase | L-cystathionine + Water => L-homocysteine + Ammonium + Pyruvate | cytosol | 4.4.1.8 | ERR2221268.contigs.RAST.CDS.2942 or ERR2221268.contigs.RAST.CDS.3133 | -
HSST: homoserine O-succinyltransferase | L-homoserine + Succinyl-CoA => Coenzyme A + O-Succinyl-L-homoserine | cytosol | 2.3.1.46 | ERR2221268.contigs.RAST.CDS.4965 | -
SERATi: Serine acetyltransferase (EC 2.3.1.30) | Acetyl-CoA + L-serine => O-Acetyl-L-serine + Coenzyme A | cytosol | 2.3.1.30 | ERR2221268.contigs.RAST.CDS.671 or ERR2221268.contigs.RAST.CDS.197 | -
r0060: L-Serine Ammonia-Lyase Ec:4.3.1.17 | L-serine => Ammonium + Pyruvate | cytosol | 4.3.1.17 | ERR2221268.contigs.RAST.CDS.4371 and ERR2221268.contigs.RAST.CDS.4371 | -